Lipopolysaccharide biosynthesis in Comamonas suwonensis

Class: Bacterial outer membrane biogenesis. Proteins placed by automatic annotation (unreviewed entries).

Member: 3-deoxy-8-phosphooctulonate synthase (EC 2.5.1.55). Genes: kdsA (HF327_013680, A0A843BFH7)
  D-arabinose 5-phosphate + phosphoenolpyruvate + H2O = 3-deoxy-alpha-D-manno-2-octulosonate-8-phosphate + phosphate [RHEA:14053]
